Carotenoid biosynthesis - Dolichospermum sp. UHCC 0315A
KEGG pathway dou00906
Organism: Dolichospermum sp. UHCC 0315A (Prokaryotes > Bacteria > Cyanobacteriota > Dolichospermum)
The steps and any description are KEGG's general ones. This genome's genes are matched to them by orthology.
Class: Metabolism > Metabolism of terpenoids and polyketides

Zeaxanthin biosynthesis, lycopene => beta-carotene => zeaxanthin (module M01045, complete in this genome)
(1) Lycopene <=> gamma-Carotene (R05341, EC 5.5.1.19). Catalysed by lycopene cyclase CruA: BMF77_02567; lycopene cyclase CruP: BMF77_01587.
(2) gamma-Carotene <=> beta-Carotene (R03824, EC 5.5.1.19). Catalysed by lycopene cyclase CruA: BMF77_02567; lycopene cyclase CruP: BMF77_01587.
(3) beta-Carotene => beta-Cryptoxanthin. beta-Carotene + 2 Reduced ferredoxin + H+ + Oxygen <=> beta-Cryptoxanthin + 2 Oxidized ferredoxin + H2O (R07558, EC 1.14.13.-). Catalysed by beta-carotene hydroxylase: BMF77_02452.
(4) beta-Cryptoxanthin => Zeaxanthin. beta-Cryptoxanthin + 2 Reduced ferredoxin + H+ + Oxygen <=> Zeaxanthin + 2 Oxidized ferredoxin + H2O (R07559, EC 1.14.13.-). Catalysed by beta-carotene hydroxylase: BMF77_02452.

Lycopene biosynthesis, geranylgeranyl-PP => lycopene (module M00097, partly present)
(1) Geranylgeranyl diphosphate => Prephytoene diphosphate. 2 Geranylgeranyl diphosphate <=> Diphosphate + Prephytoene diphosphate (R02065, EC 2.5.1.32). Catalysed by 15-cis-phytoene synthase: crtB (BMF77_02866).
(2) Prephytoene diphosphate => 15-cis-Phytoene. Prephytoene diphosphate <=> Diphosphate + 15-cis-Phytoene (R04218, EC 2.5.1.32). Catalysed by 15-cis-phytoene synthase: crtB.
(3) 15-cis-Phytoene => 15,9'-dicis-Phytofluene. 15-cis-Phytoene + Plastoquinone <=> 15,9'-dicis-Phytofluene + Plastoquinol (R09653, EC 1.3.5.5). Catalysed by 15-cis-phytoene desaturase: pds_2 (BMF77_02865).
(4) 15,9'-dicis-Phytofluene => 9,15,9'-tricis-zeta-Carotene. 15,9'-dicis-Phytofluene + Plastoquinone <=> 9,15,9'-tricis-zeta-Carotene + Plastoquinol (R09654, EC 1.3.5.5). Catalysed by 15-cis-phytoene desaturase: pds_2.
(5) 9,15,9'-tricis-zeta-Carotene <=> 9,9'-dicis-zeta-Carotene (R09655, EC 5.2.1.12). Catalysed by zeta-carotene isomerase: BMF77_03309.
(6) 9,9'-dicis-zeta-Carotene => 7,9,9'-tricis-Neurosporene. 9,9'-dicis-zeta-Carotene + Quinone <=> 7,9,9'-tricis-Neurosporene + Hydroquinone (R09656, EC 1.3.5.6). Catalysed by zeta-carotene desaturase: pds_1 (BMF77_00518).
(7) 7,9,9'-tricis-Neurosporene => 7,9,7',9'-tetracis-Lycopene. 7,9,9'-tricis-Neurosporene + Quinone <=> 7,9,7',9'-tetracis-Lycopene + Hydroquinone (R09658, EC 1.3.5.6). Catalysed by zeta-carotene desaturase: pds_1.
(8) 7,9,7',9'-tetracis-Lycopene => Lycopene. Reaction R07512. No gene is listed for this step.
(9) From the product of step 2: 15-cis-Phytoene => all-trans-Phytofluene. Reaction R09692. No gene is listed for this step.
(10) all-trans-Phytofluene => all-trans-zeta-Carotene. all-trans-Phytofluene + Acceptor <=> all-trans-zeta-Carotene + Reduced acceptor (R04787, EC 1.3.5.5). Catalysed by 15-cis-phytoene desaturase: pds_2.
(11) all-trans-zeta-Carotene => all-trans-Neurosporene. all-trans-zeta-Carotene + Reduced acceptor + Oxygen <=> all-trans-Neurosporene + 2 H2O + Acceptor (R04798, EC 1.3.5.6). Catalysed by zeta-carotene desaturase: pds_1.
(12) all-trans-Neurosporene => Lycopene. all-trans-Neurosporene + Reduced acceptor + Oxygen <=> Lycopene + Acceptor + 2 H2O (R04800, EC 1.3.5.6). Catalysed by zeta-carotene desaturase: pds_1.

Further reactions
  Prephytoene diphosphate => 15-cis-Phytoene. Prephytoene diphosphate <=> all-trans-Phytoene + Diphosphate (R07270, EC 2.5.1.32). Catalysed by 15-cis-phytoene synthase: crtB.
  15-cis-Phytoene => all-trans-Phytofluene. all-trans-Phytoene + Acceptor <=> all-trans-Phytofluene + Reduced acceptor (R04786, EC 1.3.5.5). Catalysed by 15-cis-phytoene desaturase: pds_2.
  (2'S)-Deoxymyxol 2'-alpha-L-fucoside <=> (3R,2'S)-Myxol 2'-alpha-L-fucoside (R07556, EC 1.14.13.-). Catalysed by beta-carotene hydroxylase: BMF77_02452.
  (2'S)-Deoxymyxol 2'-(2,4-di-O-methyl-alpha-L-fucoside) <=> (3R,2'S)-Myxol 2'-(2,4-di-O-methyl-alpha-L-fucoside) (R07554, EC 1.14.13.-). Catalysed by beta-carotene hydroxylase: BMF77_02452.
  beta-Carotene <=> Echinenone (R12179). Catalysed by beta-carotene ketolase (CrtO type): crtI (BMF77_04056).
  Echinenone => 3'-Hydroxyechinenone. Echinenone + 2 Reduced ferredoxin + H+ + Oxygen <=> 3'-Hydroxyechinenone + 2 Oxidized ferredoxin + H2O (R07561, EC 1.14.13.-). Catalysed by beta-carotene hydroxylase: BMF77_02452.
  Echinenone <=> Canthaxanthin (R12180). Catalysed by beta-carotene ketolase (CrtO type): crtI.
  Zeaxanthin => Zeaxanthin diglucoside. Zeaxanthin + 2 UDP-glucose <=> Zeaxanthin diglucoside + 2 UDP (R07574, EC 2.4.1.276). Catalysed by zeaxanthin glucosyltransferase: crtX (BMF77_01335).

Modules complete in this genome
  Zeaxanthin biosynthesis, lycopene => beta-carotene => zeaxanthin (M01045)
